Glycosphingolipid biosynthesis - ganglio series - Odocoileus virginianus (white-tailed deer)
KEGG pathway ovr00604
Organism: Odocoileus virginianus (white-tailed deer) (Eukaryotes > Animals > Mammals > Artiodactyla)
Genes are placed on KEGG's reference pathway by orthology. The organism may not use every step.
Class: Metabolism > Glycan biosynthesis and metabolism

Glycosphingolipid biosynthesis, ganglio series, LacCer => GT3 (module M00069, complete in this genome):
(1) Lactosylceramide => GM3. CMP-N-acetylneuraminate + Lactosylceramide <=> CMP + GM3 (R05937, EC 2.4.3.9). Catalysed by lactosylceramide alpha-2,3-sialyltransferase (sialyltransferase 9): ST3GAL5 (110134782).
(2) GM3 => GD3. CMP-N-acetylneuraminate + GM3 <=> CMP + GD3 (R05940, EC 2.4.3.8). Catalysed by alpha-N-acetylneuraminate alpha-2,8-sialyltransferase (sialyltransferase 8A): ST8SIA1 (110137378).
(3) GD3 => GT3. CMP-N-acetylneuraminate + GD3 <=> CMP + GT3 (R05947, EC 2.4.3.8). Catalysed by alpha-N-acetyl-neuraminate alpha-2,8-sialyltransferase (sialyltransferase 8E): ST8SIA5 (110123223); alpha-N-acetylneuraminate alpha-2,8-sialyltransferase (sialyltransferase 8A): ST8SIA1.

Further reactions:
- Lactosylceramide => GA2. UDP-N-acetyl-D-galactosamine + Lactosylceramide <=> UDP + GA2 (R05938, EC 2.4.1.92). Catalysed by (N-Acetylneuraminyl)-galactosylglucosylceramide N-acetylgalactosaminyltransferase: B4GALNT1 (110127988).
- GA2 => Asialo-GM1. UDP-D-galactose + GA2 <=> UDP + Asialo-GM1 (R05956, EC 2.4.1.62). Catalysed by ganglioside galactosyltransferase: B3GALT4 (110130135).
- Asialo-GM1 => GM1b. CMP-N-acetylneuraminate + Asialo-GM1 <=> CMP + GM1b (R05957, EC 2.4.3.2). Catalysed by beta-galactoside alpha-2,3-sialyltransferase (sialyltransferase 4A): ST3GAL1 (110148648); beta-galactoside alpha-2,3-sialyltransferase (sialyltransferase 4B): ST3GAL2 (110142343).
- GM1b => GD1c. CMP-N-acetylneuraminate + GM1b <=> CMP + GD1c (R05958). Catalysed by alpha-N-acetyl-neuraminate alpha-2,8-sialyltransferase (sialyltransferase 8E): ST8SIA5.
- GM1b => GD1a. CMP-N-acetylneuraminate + GM1b <=> CMP + GD1a (R05959, EC 2.4.3.7). Catalysed by N-acetylgalactosaminide alpha-2,6-sialyltransferase (sialyltransferase 7C): ST6GALNAC3 (110128183); N-acetylgalactosaminide alpha-2,6-sialyltransferase (sialyltransferase 7D): ST6GALNAC4 (110125709); N-acetylgalactosaminide alpha-2,6-sialyltransferase (sialyltransferase 7E): ST6GALNAC5 (110128182); N-acetylgalactosaminide alpha-2,6-sialyltransferase (sialyltransferase 7F): ST6GALNAC6 (110125724).
- GM3 => GM2. UDP-N-acetyl-D-galactosamine + GM3 <=> UDP + GM2 (R05939, EC 2.4.1.92). Catalysed by (N-Acetylneuraminyl)-galactosylglucosylceramide N-acetylgalactosaminyltransferase: B4GALNT1.
- GM2 => GM1. UDP-D-galactose + GM2 <=> UDP + GM1 (R05941, EC 2.4.1.62). Catalysed by ganglioside galactosyltransferase: B3GALT4.
- GM1 => GD1a. CMP-N-acetylneuraminate + GM1 <=> CMP + GD1a (R05942, EC 2.4.3.2). Catalysed by beta-galactoside alpha-2,3-sialyltransferase (sialyltransferase 4A): ST3GAL1; beta-galactoside alpha-2,3-sialyltransferase (sialyltransferase 4B): ST3GAL2.
- GD1a => GT1a. CMP-N-acetylneuraminate + GD1a <=> CMP + GT1a (R05943, EC 2.4.3.-). Catalysed by alpha-N-acetyl-neuraminate alpha-2,8-sialyltransferase (sialyltransferase 8E): ST8SIA5.
- GD1a => GT1aalpha. CMP-N-acetylneuraminate + GD1a <=> CMP + GT1aalpha (R05945). Catalysed by N-acetylgalactosaminide alpha-2,6-sialyltransferase (sialyltransferase 7F): ST6GALNAC6.
- GM1 => GM2. GM1 + H2O <=> GM2 + D-Galactose (R06010, EC 3.2.1.23). Catalysed by beta-galactosidase: GLB1 (110134213).
- GM2 => GM3. GM2 + H2O <=> GM3 + N-Acetyl-D-galactosamine (R06004, EC 3.2.1.52). Catalysed by hexosaminidase: HEXB (110126043), HEXA (110137713).
- GD3 => GD2. UDP-N-acetyl-D-galactosamine + GD3 <=> UDP + GD2 (R05946, EC 2.4.1.92). Catalysed by (N-Acetylneuraminyl)-galactosylglucosylceramide N-acetylgalactosaminyltransferase: B4GALNT1.
- GD2 => GD1b. UDP-D-galactose + GD2 <=> UDP + GD1b (R05948, EC 2.4.1.62). Catalysed by ganglioside galactosyltransferase: B3GALT4.
- GD1b => GT1b. CMP-N-acetylneuraminate + GD1b <=> CMP + GT1b (R05949, EC 2.4.3.2). Catalysed by beta-galactoside alpha-2,3-sialyltransferase (sialyltransferase 4A): ST3GAL1; beta-galactoside alpha-2,3-sialyltransferase (sialyltransferase 4B): ST3GAL2.
- GT1b => GQ1b. CMP-N-acetylneuraminate + GT1b <=> CMP + GQ1b (R05950, EC 2.4.99.-). Catalysed by alpha-N-acetyl-neuraminate alpha-2,8-sialyltransferase (sialyltransferase 8E): ST8SIA5.
- GT1b => GQ1balpha. CMP-N-acetylneuraminate + GT1b <=> CMP + GQ1balpha (R05951). Catalysed by N-acetylgalactosaminide alpha-2,6-sialyltransferase (sialyltransferase 7F): ST6GALNAC6.
- GT3 => GT2. UDP-N-acetyl-D-galactosamine + GT3 <=> UDP + GT2 (R05952, EC 2.4.1.92). Catalysed by (N-Acetylneuraminyl)-galactosylglucosylceramide N-acetylgalactosaminyltransferase: B4GALNT1.
- GT2 => GT1c. UDP-D-galactose + GT2 <=> UDP + GT1c (R05953, EC 2.4.1.62). Catalysed by ganglioside galactosyltransferase: B3GALT4.

Other genes on the map:
- SLC33A1 (110139446): MFS transporter, PAT family, solute carrier family 33 (acetyl-CoA transportor), member 1 [K03372; EC 2.3.1.-]

Modules complete in this genome:
- Glycosphingolipid biosynthesis, ganglio series, LacCer => GT3 (M00069)
